MapMan bin: External stimuli response > toxic compounds > arsenic > arsenate reductase (HAC)
Species: Triticum turgidum
Database: MapMan bin assignment (PLAZA 5.0)
Identifier: 26.7.2.2
Parent bin: External stimuli response > toxic compounds > arsenic

Genes assigned to this bin (14):
TRITD6Av1G001150 TRITD6Av1G001160 TRITD6Av1G031120 TRITD6Av1G043150 TRITD6Bv1G001950 TRITD6Bv1G001960 TRITD7Av1G047350 TRITD7Av1G274780 TRITD7Av1G274840 TRITD7Bv1G006440 TRITD7Bv1G021300 TRITD7Bv1G213520 TRITD7Bv1G227560 TRITD7Bv1G227810
